MapMan bin: Secondary metabolism > phenolics > flavonoid biosynthesis > chalcones > chalcone synthase activity > chalcone synthase (CHS)
Species: Ceratophyllum demersum
Database: MapMan bin assignment (PLAZA 5.0)
Identifier: 9.2.2.2.1.1
Parent bin: Secondary metabolism > phenolics > flavonoid biosynthesis > chalcones > chalcone synthase activity

Genes assigned to this bin (4):
CDE01G0693 CDE02G1104 CDE06G2839 CDE09G1030
